# Cytoskeleton organisation > microtubular network > Kinesin microtubule-based motor protein activities > motor protein (Kinesin-13)

Organism: Micromonas commoda
Source: MapMan bin assignment (PLAZA 5.0)

Genes assigned to this bin (2):
- MCO09G675
- MCO11G365

Identifier: 20.1.3.11
Parent bin: Cytoskeleton organisation > microtubular network > Kinesin microtubule-based motor protein activities
